Amino acid metabolism > biosynthesis > glutamate family > glutamate-derived amino acids > arginine > argininosuccinate lyase
Calamus simplicifolius, MapMan bin assignment (PLAZA 5.0)

Identifier: 4.1.1.1.2.4
Parent bin: Amino acid metabolism > biosynthesis > glutamate family > glutamate-derived amino acids > arginine

Genes assigned to this bin (2):
- CALSI_Maker00016400
- CALSI_Maker00035166
